Phosphatidylethanolamine biosynthesis in Antricoccus suffuscus

Class: Phospholipid metabolism. Proteins placed by automatic annotation (unreviewed entries).

Sub-pathway: phosphatidylethanolamine from CDP-diacylglycerol
Step 2 of 2: phosphatidylserine decarboxylase (EC 4.1.1.65). Genes: psd (CLV47_10241, A0A2T1A438)
  a 1,2-diacyl-sn-glycero-3-phospho-L-serine + H(+) = a 1,2-diacyl-sn-glycero-3-phosphoethanolamine + CO2 [RHEA:20828]
